Dimethylallyl diphosphate biosynthesis in Rhizorhabdus histidinilytica

Class: Isoprenoid biosynthesis. Proteins placed by automatic annotation (unreviewed entries).

Sub-pathway: dimethylallyl diphosphate from (2E)-4-hydroxy-3-methylbutenyl diphosphate
Step 1 of 1: 4-hydroxy-3-methylbut-2-enyl diphosphate reductase (EC 1.17.7.4). Genes: ispH (SAMN06295920_105200, A0A1T5DI01)
  isopentenyl diphosphate + 2 oxidized [2Fe-2S]-[ferredoxin] + H2O = (2E)-4-hydroxy-3-methylbut-2-enyl diphosphate + 2 reduced [2Fe-2S]-[ferredoxin] + 2 H(+) [RHEA:24488]
  dimethylallyl diphosphate + 2 oxidized [2Fe-2S]-[ferredoxin] + H2O = (2E)-4-hydroxy-3-methylbut-2-enyl diphosphate + 2 reduced [2Fe-2S]-[ferredoxin] + 2 H(+) [RHEA:24825]
